Organism: Cellulomonas carbonis T26. Proteins placed by automatic annotation (unreviewed entries).

Member: coproporphyrinogen III oxidase (coproporphyrin-forming) (EC 1.3.3.15). Genes: N868_14870 (A0A0A0BXF1)
  coproporphyrinogen III + 3 O2 = coproporphyrin III + 3 H2O2 [RHEA:43436]
Member: coproporphyrin ferrochelatase (EC 4.99.1.9). Genes: cpfC (N868_10675, A0A0A0BW34)
  Fe-coproporphyrin III + 2 H(+) = coproporphyrin III + Fe(2+) [RHEA:49572]

Pathway: protoheme biosynthesis (porphyrin-containing compound metabolism) in Cellulomonas carbonis T26.
